Organism: Bradyrhizobium macuxiense. Proteins placed by automatic annotation (unreviewed entries).

Sub-pathway: glutaryl-CoA from L-lysine
Step 6 of 6: dihydrolipoyllysine-residue succinyltransferase (EC 2.3.1.61). Genes: AS156_02540 (A0A125QA98), FBZ93_110270 (A0A560LH30)
  N(6)-[(R)-dihydrolipoyl]-L-lysyl-[protein] + succinyl-CoA = N(6)-[(R)-S(8)-succinyldihydrolipoyl]-L-lysyl-[protein] + CoA [RHEA:15213]

Pathway: L-lysine degradation via saccharopine pathway (amino-acid degradation) in Bradyrhizobium macuxiense.
